# Cell cycle organisation > mitosis and meiosis > meiotic recombination > meiotic double strand break initiation > meiotic topoisomerase-VI complex > component b/MTOP6b

Organism: Acer truncatum
Source: MapMan bin assignment (PLAZA 5.0)

Genes assigned to this bin (1):
- Atru.chr11.2047

Identifier: 13.3.5.2.1.2
Parent bin: Cell cycle organisation > mitosis and meiosis > meiotic recombination > meiotic double strand break initiation > meiotic topoisomerase-VI complex
